One subsystem of AGORA2 Blautia wexlerae ERR1022377, a genome-scale metabolic model of Blautia wexlerae ERR1022377, version 2.01: 30 reactions and 21 genes.

- N-Acetyl-beta-D-mannosaminyl-1,4-N-acetyl-D- glucosaminyldiphosphoundecaprenol + 45 CDPglycerol ⇌ 45 CMP + 45 H+ + Prenol-45n teichoic acid in the cytosol. CDP-glycerol polyglycerophosphate glycerophosphotransferase, no gene assigned.
- 45 D-alanine + 45 ATP + Prenol-45n teichoic acid → 45 AMP + 45 H2O + 45 Diphosphate + Prenol-45n teichoic acid-alanine substituted in the cytosol. D-alanine-polyphosphoribitol ligase, no gene assigned.
- Peptidoglycan polymer (n-1 subunits) + Prenol-45n teichoic acid-alanine substituted ⇌ glycerol teichoic acid (n=45), linked, D-ala substituted + Undecaprenyl phosphate in the cytosol. Teichoic acid D-alanine substituted export, encoded by ERR1022377.contigs.RAST.CDS.3107 and (ERR1022377.contigs.RAST.CDS.2936 or ERR1022377.contigs.RAST.CDS.1570).
- UDP-N-acetyl-alpha-D-glucosamine(2-) + Undecaprenyl phosphate → UMP + Undecaprenyl diphospho N-acetyl-glucosamine in the cytosol. UDP-N-acetylglucosamine:undecaprenylphosphate N-acetylglucosamine -1-phosphate transferase (EC 2.7.8.33), no gene assigned.
- H2O + 30 UDP-N-acetyl-D-galactosamine(2-) + 30 UDPglucose ⇌ minor teichoic acid (acetylgalactosamine glucose phosphate, n=30) + 30 UDP + 30 UMP in the cytosol. Minor teichoic acid synthesis (n=30), no gene assigned.
- 45 UDP-N-acetyl-D-galactosamine(2-) + 45 UDP-D-glucuronate ⇌ 45 H+ + teichuronic acid (GlcA + GalNac, 45 repeating unit) + 45 UDP + 45 UMP in the cytosol. teichuronic acid n=45 unlinked GalNAc-GlcA repeated, encoded by unknown genes and ERR1022377.contigs.RAST.CDS.738 and unknown genes.
- UDP-N-acetylmuramoyl-L-alanyl-gamma-D-glutamyl-L-lysyl-D-alanyl-D-alanine + Undecaprenyl phosphate → Undecaprenyl-diphospho-N-acetylmuramoyl-L-alanyl-gamma-D-glutamyl-L-lysyl-D-alanyl-D-alanine + UMP in the cytosol. phospho-N-acetylmuramoyl-pentapeptide-transferase (gamma-glutamate) (EC 2.7.8.13), encoded by ERR1022377.contigs.RAST.CDS.3314.
- Undecaprenyl-diphospho-N-acetylmuramoyl-L-alanyl-gamma-D-glutamyl-L-lysyl-D-alanyl-D-alanine + UDP-N-acetyl-alpha-D-glucosamine(2-) → H+ + Undecaprenyl-diphospho-N-acetylmuramoyl-(N-acetylglucosamine)-L-alanyl-gamma-D-glutamyl-L-lysyl-D-alanyl-D-alanine + UDP in the cytosol. UDP-N-acetylglucosamine-N-acetylmuramyl-(pentapeptide)pyrophosphoryl-undecaprenol N-acetylglucosamine transferase (EC 2.4.1.227), encoded by ERR1022377.contigs.RAST.CDS.1412.
- ATP + Ammonium + Undecaprenyl-diphospho-N-acetylmuramoyl-(N-acetylglucosamine)-L-alanyl-gamma-D-glutamyl-L-lysyl-D-alanyl-D-alanine → ADP + H+ + phosphate + Undecaprenyl-diphospho-N-acetylmuramoyl-(N-acetylglucosamine)-L-alanyl-D-isoglutaminyl-L-lysyl-D-alanyl-D-alanine in the cytosol. glutamine synthetase (uaaGgla) (EC 6.3.1.2), encoded by ERR1022377.contigs.RAST.CDS.865.
- Undecaprenyl phosphate + UDP-N-acetylmuramoyl-L-alanyl-D-glutamyl-meso-2,6-diaminopimeloyl-D-alanyl-D-alanine → Undecaprenyl-diphospho-N-acetylmuramoyl-L-alanyl-D-glutamyl-meso-2,6-diaminopimeloyl-D-alanyl-D-alanine + UMP in the cytosol. phospho-N-acetylmuramoyl-pentapeptide-transferase (meso-2,6-diaminopimelate) (EC 2.7.8.13), encoded by ERR1022377.contigs.RAST.CDS.3314.
- UDP-N-acetyl-alpha-D-glucosamine(2-) + Undecaprenyl-diphospho-N-acetylmuramoyl-L-alanyl-D-glutamyl-meso-2,6-diaminopimeloyl-D-alanyl-D-alanine → H+ + Undecaprenyl-diphospho-N-acetylmuramoyl-(N-acetylglucosamine)-L-ala-D-glu-meso-2,6-diaminopimeloyl-D-ala-D-ala + UDP in the cytosol. UDP-N-acetylglucosamine-N-acetylmuramyl-(pentapeptide)pyrophosphoryl-undecaprenol N-acetylglucosamine transferase (EC 2.4.1.227), encoded by ERR1022377.contigs.RAST.CDS.1412.
- ATP + Ammonium + Undecaprenyl-diphospho-N-acetylmuramoyl-(N-acetylglucosamine)-L-ala-D-glu-meso-2,6-diaminopimeloyl-D-ala-D-ala → ADP + H+ + phosphate + Undecaprenyl-diphospho-N-acetylmuramoyl-(N-acetylglucosamine)-L-alanyl-D-glutaminyl-meso-2,6-diaminopimeloyl-D-alanyl-D-alanine in the cytosol. glutamine synthetase (uaagmda) (EC 6.3.1.2), encoded by ERR1022377.contigs.RAST.CDS.865.
- Peptidoglycan polymer (n-1 subunits) + H+ + Undecaprenyl-diphospho-N-acetylmuramoyl-(N-acetylglucosamine)-L-ala-D-glu-meso-2,6-diaminopimeloyl-D-ala-D-ala → Peptidoglycan polymer (n subunits) + CO2 + Undecaprenyl diphosphate in the cytosol. Peptidoglycan subunit synthesis, encoded by ERR1022377.contigs.RAST.CDS.536.
- H2O + Undecaprenyl diphosphate → H+ + phosphate + Undecaprenyl phosphate in the cytosol. undecaprenyl-diphosphatase (EC 3.6.1.27), encoded by ERR1022377.contigs.RAST.CDS.1700 or ERR1022377.contigs.RAST.CDS.1551.
- Peptidoglycan polymer (n-1 subunits) + Prenol-45n teichoic acid-glucose substituted ⇌ glycerol teichoic acid (n=45), linked, glucose substituted + Undecaprenyl phosphate in the cytosol. Teichoic acid glucose substituted export, encoded by (ERR1022377.contigs.RAST.CDS.2936 or ERR1022377.contigs.RAST.CDS.1570) and ERR1022377.contigs.RAST.CDS.3107.
- Peptidoglycan polymer (n-1 subunits) + Prenol-45n teichoic acid ⇌ glycerol teichoic acid (n=45), linked, unsubstituted + Undecaprenyl phosphate in the cytosol. Teichoic acid unsubstituted export, encoded by (ERR1022377.contigs.RAST.CDS.1570 or ERR1022377.contigs.RAST.CDS.2936) and ERR1022377.contigs.RAST.CDS.3107.
- Prenol-45n teichoic acid + 45 UDPglucose ⇌ 45 H+ + Prenol-45n teichoic acid-glucose substituted + 45 UDP in the cytosol. Polyglycerol-phosphate alpha-glucosyltransferase, no gene assigned.
- Acetyl-CoA + D-Glucosamine 1-phosphate → N-Acetyl-D-glucosamine 1-phosphate + CoA + H+ in the cytosol. glucosamine-1-phosphate N-acetyltransferase (EC 2.3.1.157), encoded by unknown gene and ERR1022377.contigs.RAST.CDS.3574.
- ATP + Ammonium + Undecaprenyl-diphospho-N-acetylmuramoyl-(N-acetylglucosamine)-L-alanyl-D-glutamyl-L-lysyl-D-alanyl-D-alanine → ADP + H+ + phosphate + Undecaprenyl-diphospho-N-acetylmuramoyl-(N-acetylglucosamine)-L-alanyl-D-glutaminyl-L-lysyl-D-alanyl-D-alanine in the cytosol. glutamine synthetase (uaaAgld) (EC 6.3.1.2), encoded by ERR1022377.contigs.RAST.CDS.865.
- Glycerol 3-phosphate + fa6coa,Iso-C16:0 CoA Isohexadecanoyl-CoA ⇌ 1-hexadecanoyl-sn-glycerol 3-phosphate + CoA in the cytosol. Hexadecanoyl(palmitoyl)-glycerol-3-phosphate O-acyltransferase, encoded by ERR1022377.contigs.RAST.CDS.3700 and ERR1022377.contigs.RAST.CDS.3815.
- D-Glucosamine 1-phosphate ⇌ D-Glucosamine 6-phosphate in the cytosol. phosphoglucosamine mutase (EC 5.4.2.10), encoded by ERR1022377.contigs.RAST.CDS.3258.
- Glycerol 3-phosphate + Stearoyl-CoA (n-C18:0CoA) → 1-octadecanoyl-sn-glycerol 3-phosphate + CoA in the cytosol. Stearoyl-glycerol-3-phosphate O-acyltransferase, encoded by ERR1022377.contigs.RAST.CDS.3700 and ERR1022377.contigs.RAST.CDS.3815.
- Glycerol 3-phosphate + Tetradecanoyl-CoA (n-C14:0CoA) ⇌ 1-tetradecanoyl-sn-glycerol 3-phosphate + CoA in the cytosol. Tetradecanoyl-CoA(myristoyl)-glycerol-3-phosphate O-acyltransferase, encoded by ERR1022377.contigs.RAST.CDS.3700 and ERR1022377.contigs.RAST.CDS.3815.
- dTDP-4-dehydro-6-deoxy-alpha-D-glucose(2-) → dTDP-4-dehydro-6-deoxy-L-mannose(2-) in the cytosol. DTDP-4-Dehydrorhamnose 3, 5-Epimerase (EC 5.1.3.13), encoded by ERR1022377.contigs.RAST.CDS.352 or ERR1022377.contigs.RAST.CDS.3106.
- H+ + NADPH + UDP-N-acetyl-3-O-(1-carboxyvinyl)-D-glucosamine → NADP+ + UDP-N-acetylmuramate in the cytosol. UDP-N-acetylenolpyruvoylglucosamine reductase (EC 1.1.1.158), encoded by ERR1022377.contigs.RAST.CDS.3417.
- L-alanine + ATP + UDP-N-acetylmuramate → ADP + H+ + phosphate + UDP-N-acetylmuramoyl-L-alanine in the cytosol. UDP-N-acetylmuramoyl-L-alanine synthetase (EC 6.3.2.8), encoded by ERR1022377.contigs.RAST.CDS.1396.
- ATP + D-Glutamate + UDP-N-acetylmuramoyl-L-alanine → ADP + H+ + phosphate + UDP-N-acetylmuramoyl-L-alanyl-D-glutamate in the cytosol. UDP-N-acetylmuramoyl-L-alanyl-D-glutamate synthetase (EC 6.3.2.9), encoded by ERR1022377.contigs.RAST.CDS.3315.
- meso-2,6-Diaminoheptanedioate + ATP + UDP-N-acetylmuramoyl-L-alanyl-D-glutamate → ADP + H+ + phosphate + UDP-N-acetylmuramoyl-L-alanyl-D-gamma-glutamyl-meso-2,6-diaminopimelate in the cytosol. UDP-N-acetylmuramoyl-L-alanyl-D-glutamyl-meso-2,6-diaminopimelate synthetase (EC 6.3.2.13), encoded by ERR1022377.contigs.RAST.CDS.3284.
- D-Alanyl-D-alanine + ATP + UDP-N-acetylmuramoyl-L-alanyl-D-gamma-glutamyl-meso-2,6-diaminopimelate → ADP + H+ + phosphate + UDP-N-acetylmuramoyl-L-alanyl-D-glutamyl-meso-2,6-diaminopimeloyl-D-alanyl-D-alanine in the cytosol. UDP-N-acetylmuramoyl-L-alanyl-D-glutamyl-meso-2,6-diaminopimeloyl-D-alanyl-D-alanine synthetase (EC 6.3.2.15), no gene assigned.
- Farnesyl diphosphate + 8 Isopentenyl diphosphate → 8 Diphosphate + Undecaprenyl diphosphate in the cytosol. Undecaprenyl diphosphate synthase (EC 2.5.1.31), encoded by ERR1022377.contigs.RAST.CDS.361.

Subsystem: Cell wall biosynthesis